A KEGG organism pathway
Organism: Fopius arisanus (Eukaryotes > Animals > Insects > Hymenoptera)
Projected from a reference pathway through KEGG orthologs, so not all of it need apply to this organism.

[Reaction sequence 1]
Step 1: Pyruvate + Thiamin diphosphate => 2-(alpha-Hydroxyethyl)thiamine diphosphate. Pyruvate + Thiamin diphosphate <=> 2-(alpha-Hydroxyethyl)thiamine diphosphate + CO2 (R00014, EC 1.2.4.1). Catalysed by pyruvate dehydrogenase E1 component subunit alpha: 105264327, 105268601; pyruvate dehydrogenase E1 component subunit beta: Pdhb (105268880), 105271401.
Step 2: 2-(alpha-Hydroxyethyl)thiamine diphosphate + Enzyme N6-(lipoyl)lysine <=> [Dihydrolipoyllysine-residue acetyltransferase] S-acetyldihydrolipoyllysine + Thiamin diphosphate (R03270, EC 1.2.4.1). Catalysed by pyruvate dehydrogenase E1 component subunit alpha: 105264327, 105268601; pyruvate dehydrogenase E1 component subunit beta: Pdhb, 105271401.
Step 3: [Dihydrolipoyllysine-residue acetyltransferase] S-acetyldihydrolipoyllysine <=> Acetyl-CoA + Enzyme N6-(dihydrolipoyl)lysine. Acetyl-CoA + Enzyme N6-(dihydrolipoyl)lysine <=> CoA + [Dihydrolipoyllysine-residue acetyltransferase] S-acetyldihydrolipoyllysine (R02569, EC 2.3.1.12). Catalysed by pyruvate dehydrogenase E2 component (dihydrolipoyllysine-residue acetyltransferase): 105265124, muc (105265212).
Alternative to steps 1-3: Pyruvate => Acetyl-CoA. Pyruvate + CoA + NAD+ <=> Acetyl-CoA + CO2 + NADH + H+ (R00209, EC 1.2.1.104). Catalysed by pyruvate dehydrogenase E1 component subunit alpha: 105264327, 105268601; pyruvate dehydrogenase E1 component subunit beta: Pdhb, 105271401; dihydrolipoyl dehydrogenase: 105269149; pyruvate dehydrogenase E2 component (dihydrolipoyllysine-residue acetyltransferase): 105265124, muc.
Step 4: Enzyme N6-(dihydrolipoyl)lysine <=> Enzyme N6-(lipoyl)lysine. Enzyme N6-(dihydrolipoyl)lysine + NAD+ <=> Enzyme N6-(lipoyl)lysine + NADH + H+ (R07618, EC 1.8.1.4). Catalysed by dihydrolipoyl dehydrogenase: 105269149.

[Further reactions]
(S)-Malate <=> Pyruvate + CO2. (S)-Malate + NADP+ <=> Pyruvate + CO2 + NADPH + H+ (R00216, EC 1.1.1.40). Catalysed by malate dehydrogenase (oxaloacetate-decarboxylating)(NADP+): Men-b (105262687), Men (105267235).
Oxaloacetate <=> (S)-Malate. (S)-Malate + NAD+ <=> Oxaloacetate + NADH + H+ (R00342, EC 1.1.1.37). Catalysed by malate dehydrogenase: Mdh1 (105273766); malate dehydrogenase: 105264964, 105265292, Mdh2 (105270983).
Phosphoenolpyruvate => Pyruvate. ATP + Pyruvate <=> ADP + Phosphoenolpyruvate (R00200, EC 2.7.1.40). Catalysed by pyruvate kinase: 105268062, 105268126.
Acetyl phosphate => Acetate. Acetyl phosphate + H2O <=> Acetate + Orthophosphate (R00317, EC 3.6.1.7). Catalysed by acylphosphatase: 105271137.
Acetate <=> Acetyl adenylate. ATP + Acetate <=> Diphosphate + Acetyl adenylate (R00316, EC 6.2.1.1). Catalysed by acetyl-CoA synthetase: AcCoAS (105273445).
Acetyl adenylate <=> Acetyl-CoA. Acetyl adenylate + CoA <=> AMP + Acetyl-CoA (R00236, EC 6.2.1.1). Catalysed by acetyl-CoA synthetase: AcCoAS.
Acetyl-CoA => Acetoacetyl-CoA. 2 Acetyl-CoA <=> CoA + Acetoacetyl-CoA (R00238, EC 2.3.1.9). Catalysed by acetyl-CoA C-acetyltransferase: Acat2 (105273577), Acat1 (105273686).
Pyruvate => Oxaloacetate. ATP + Pyruvate + HCO3- <=> ADP + Orthophosphate + Oxaloacetate (R00344, EC 6.4.1.1). Catalysed by pyruvate carboxylase: PCB (105272411).
Acetyl-CoA => Malonyl-CoA. ATP + Acetyl-CoA + HCO3- <=> ADP + Orthophosphate + Malonyl-CoA (R00742, EC 6.4.1.2). Catalysed by acetyl-CoA carboxylase / biotin carboxylase 1: ACC (105268742).
Phosphoenolpyruvate => Pyruvate. Nucleoside triphosphate + Pyruvate <=> NDP + Phosphoenolpyruvate (R02320, EC 2.7.1.40). Catalysed by pyruvate kinase: 105268062, 105268126.
Oxaloacetate <=> Phosphoenolpyruvate. GTP + Oxaloacetate <=> GDP + Phosphoenolpyruvate + CO2 (R00431, EC 4.1.1.32). Catalysed by phosphoenolpyruvate carboxykinase (GTP): 105274059.
Oxaloacetate <=> Phosphoenolpyruvate. ITP + Oxaloacetate <=> IDP + Phosphoenolpyruvate + CO2 (R00726, EC 4.1.1.32). Catalysed by phosphoenolpyruvate carboxykinase (GTP): 105274059.
(S)-Malate <=> Fumarate. (S)-Malate <=> Fumarate + H2O (R01082, EC 4.2.1.2). Catalysed by fumarate hydratase, class II: 105263470.
(S)-Lactate <=> Pyruvate. (S)-Lactate + NAD+ <=> Pyruvate + NADH + H+ (R00703, EC 1.1.1.27). Catalysed by L-lactate dehydrogenase: 105274077, Ldh (105274078).
Ethanol <=> Acetaldehyde. Ethanol + NADP+ <=> Acetaldehyde + NADPH + H+ (R00746, EC 1.1.1.2). Catalysed by alcohol dehydrogenase (NADP+): 105270703, 105272173.
Acetaldehyde <=> Acetate. Acetaldehyde + NAD+ + H2O <=> Acetate + NADH + H+ (R00710, EC 1.2.1.3). Catalysed by aldehyde dehydrogenase (NAD+): 105266406, 105267149, Aldh (105272372); aldehyde dehydrogenase family 7 member A1: Aldh7A1 (105269842).
Ethanol <=> Acetaldehyde. Ethanol + NAD+ <=> Acetaldehyde + NADH + H+ (R00754, EC 1.1.1.1). Catalysed by S-(hydroxymethyl)glutathione dehydrogenase / alcohol dehydrogenase: Fdh (105265758).
(R)-S-Lactoylglutathione => (R)-Lactate. (R)-S-Lactoylglutathione + H2O <=> Glutathione + (R)-Lactate (R01736, EC 3.1.2.6). Catalysed by hydroxyacylglutathione hydrolase: tzn (105265528).
(R)-S-Lactoylglutathione <=> Methylglyoxal. (R)-S-Lactoylglutathione <=> Glutathione + Methylglyoxal (R02530, EC 4.4.1.5). Catalysed by lactoylglutathione lyase: Glo1 (105273610).

[Other genes on the map]
105267140: fumarylacetoacetate hydrolase domain-containing protein 2 isoform X1 [K29029; EC 5.3.2.2]

Name of this pathway: Pyruvate metabolism - Fopius arisanus
KEGG pathway fas00620
Class: Metabolism > Carbohydrate metabolism

[Modules complete in this genome]
Pyruvate oxidation, pyruvate => acetyl-CoA (M00307)
